UDP-N-acetyl-alpha-D-glucosamine biosynthesis in Ruegeria conchae

Class: Nucleotide-sugar biosynthesis. Proteins placed by automatic annotation (unreviewed entries).

Sub-pathway: UDP-N-acetyl-alpha-D-glucosamine from N-acetyl-alpha-D-glucosamine 1-phosphate
Step 1 of 1: UDP-N-acetylglucosamine diphosphorylase (EC 2.7.7.23); glucosamine-1-phosphate N-acetyltransferase (EC 2.3.1.157). Genes: glmU (CLV75_2000, A0A497ZTT3)
  N-acetyl-alpha-D-glucosamine 1-phosphate + UTP + H(+) = UDP-N-acetyl-alpha-D-glucosamine + diphosphate [RHEA:13509]
  alpha-D-glucosamine 1-phosphate + acetyl-CoA = N-acetyl-alpha-D-glucosamine 1-phosphate + CoA + H(+) [RHEA:13725]
